Organism: Paraburkholderia humisilvae. Proteins placed by automatic annotation (unreviewed entries).

Sub-pathway: L-valine from pyruvate
Step 1 of 4: acetolactate synthase (EC 2.2.1.6). Genes: ilvB (LMG29542_01099, A0A6J5D692), ilvI_2 (LMG29542_07191, A0A6J5F3A7), ilvH (LMG29542_07190, A0A6J5F3A9)
  2 pyruvate + H(+) = (2S)-2-acetolactate + CO2 [RHEA:25249]
Step 2 of 4: ketol-acid reductoisomerase (NADP(+)) (EC 1.1.1.86); ketol-acid reductoisomerase [NAD(P)(+)] (EC 1.1.1.383). Genes: ilvC (LMG29542_02991, A0A6J5DS03)
  (2R)-2,3-dihydroxy-3-methylbutanoate + NADP(+) = (2S)-2-acetolactate + NADPH + H(+) [RHEA:22068]
  (2R,3R)-2,3-dihydroxy-3-methylpentanoate + NADP(+) = (S)-2-ethyl-2-hydroxy-3-oxobutanoate + NADPH + H(+) [RHEA:13493]
Step 3 of 4: dihydroxy-acid dehydratase (EC 4.2.1.9). Genes: ilvD (LMG29542_06109, A0A6J5ES77)
  (2R)-2,3-dihydroxy-3-methylbutanoate = 3-methyl-2-oxobutanoate + H2O [RHEA:24809]
  (2R,3R)-2,3-dihydroxy-3-methylpentanoate = (S)-3-methyl-2-oxopentanoate + H2O [RHEA:27694]
Step 4 of 4: branched-chain-amino-acid transaminase (EC 2.6.1.42). Genes: ilvE (LMG29542_03117, A0A6J5DUS2)
  L-isoleucine + 2-oxoglutarate = (S)-3-methyl-2-oxopentanoate + L-glutamate [RHEA:24801]
  L-leucine + 2-oxoglutarate = 4-methyl-2-oxopentanoate + L-glutamate [RHEA:18321]
  L-valine + 2-oxoglutarate = 3-methyl-2-oxobutanoate + L-glutamate [RHEA:24813]

Pathway: L-valine biosynthesis (amino-acid biosynthesis) in Paraburkholderia humisilvae.
